(R)-pantothenate biosynthesis in Fervidobacterium gondwanense DSM 13020

Class: Cofactor biosynthesis. Proteins placed by automatic annotation (unreviewed entries).

Sub-pathway: (R)-pantoate from 3-methyl-2-oxobutanoate
Step 1 of 2: 3-methyl-2-oxobutanoate hydroxymethyltransferase (EC 2.1.2.11). Genes: panB (SAMN02745226_01251, A0A1M7SUG9)
  (6R)-5,10-methylene-5,6,7,8-tetrahydrofolate + 3-methyl-2-oxobutanoate + H2O = 2-dehydropantoate + (6S)-5,6,7,8-tetrahydrofolate [RHEA:11824]

Sub-pathway: beta-alanine from L-aspartate
Step 1 of 1: aspartate 1-decarboxylase (EC 4.1.1.11). Genes: panD (SAMN02745226_01287, A0A1M7SVH9)
  L-aspartate + H(+) = beta-alanine + CO2 [RHEA:19497]

Sub-pathway: (R)-pantothenate from (R)-pantoate and beta-alanine
Step 1 of 1: pantoate--beta-alanine ligase (AMP-forming) (EC 6.3.2.1). Genes: panC (SAMN02745226_00418, A0A1M7S0U7)
  (R)-pantoate + beta-alanine + ATP = (R)-pantothenate + AMP + diphosphate + H(+) [RHEA:10912]
